# Protein translocation > endoplasmic reticulum > co-translational insertion system > Sec61 subcomplex > subunit gamma

Organism: Carpinus fangiana
Source: MapMan bin assignment (PLAZA 5.0)

Genes assigned to this bin (1):
- Cfa018789

Identifier: 23.3.1.3.3
Parent bin: Protein translocation > endoplasmic reticulum > co-translational insertion system > Sec61 subcomplex
